Organism: Hoylesella saccharolytica F0055. Proteins placed by automatic annotation (unreviewed entries).

Sub-pathway: chorismate from D-erythrose 4-phosphate and phosphoenolpyruvate
Step 3 of 7: 3-dehydroquinate dehydratase (EC 4.2.1.10). Genes: aroQ (HMPREF9151_00270, L1NJS1)
  3-dehydroquinate = 3-dehydroshikimate + H2O [RHEA:21096]
Step 5 of 7: shikimate kinase (EC 2.7.1.71). Genes: aroK (HMPREF9151_00917, L1NFG8)
  shikimate + ATP = 3-phosphoshikimate + ADP + H(+) [RHEA:13121]
Step 6 of 7: 3-phosphoshikimate 1-carboxyvinyltransferase (EC 2.5.1.19). Genes: aroA (HMPREF9151_00422, L1NIV2)
  3-phosphoshikimate + phosphoenolpyruvate = 5-O-(1-carboxyvinyl)-3-phosphoshikimate + phosphate [RHEA:21256]
Step 7 of 7: chorismate synthase (EC 4.2.3.5). Genes: aroC (HMPREF9151_01848, L1N5Y0)
  5-O-(1-carboxyvinyl)-3-phosphoshikimate = chorismate + phosphate [RHEA:21020]

Pathway: chorismate biosynthesis (metabolic intermediate biosynthesis) in Hoylesella saccharolytica F0055.
